DNA replication in Thermodesulforhabdus norvegica

Class: Genetic information processing. Proteins placed by automatic annotation (unreviewed entries).

Member: ribonucleoside-diphosphate reductase (EC 1.17.4.1). Genes: SAMN05660836_00675 (A0A1I4RLT7)
  a 2'-deoxyribonucleoside 5'-diphosphate + [thioredoxin]-disulfide + H2O = a ribonucleoside 5'-diphosphate + [thioredoxin]-dithiol [RHEA:23252]
